A KEGG organism pathway
Organism: Paracoccus pantotrophus (Prokaryotes > Bacteria > Alphaproteobacteria > Paracoccus)
The steps and any description are KEGG's general ones. This genome's genes are matched to them by orthology.

Reactions
2,4-Diamino-6-nitrotoluene <=> 2,4-Diamino-6-hydroxylaminotoluene (R08034, EC 1.12.99.6). Catalysed by hydrogenase large subunit: ESD82_00715; uptake hydrogenase small subunit: ESD82_00695; uptake hydrogenase large subunit: ESD82_00700.

The pathway described above: Nitrotoluene degradation - Paracoccus pantotrophus
KEGG pathway ppan00633
Class: Metabolism > Xenobiotics biodegradation and metabolism
